AGORA2 Coprococcus comes ERR1204042: Plant polysaccharide degradation
Organism: Coprococcus comes ERR1204042
9 reactions and 7 genes.

1. arabinotriose arabinosidase, EC 3.2.1.55
   Arabinotriose + 2 H2O => 3 L-arabinose  (extracellular space)
   Genes: ERR1204042.contigs.RAST.CDS.2290

2. Beta-2-1 fructan degradation, extracellular, EC 3.2.1.65
   2 H2O + Kestose (2 fru, 1 glc inulin-type fructo-oligosaccharide) => 2 D-Fructose + D-glucose  (extracellular space)

3. Beta-2-1 fructan degradation, extracellular, EC 3.2.1.65
   4 H2O + Kestopentaose (4 fru, 1 glc inulin-type fructo-oligosaccharide) => 4 D-Fructose + D-glucose  (extracellular space)

4. Beta-2-1 fructan degradation, extracellular, EC 3.2.1.65
   3 H2O + Kestotetraose (3 fru, 1 glc inulin-type fructo-oligosaccharide) => 3 D-Fructose + D-glucose  (extracellular space)

5. a-galactosidase (stachyose), EC 3.2.1.22
   H2O + Stachyose <=> D-Galactose + Raffinose  (cytosol)
   Genes: ERR1204042.contigs.RAST.CDS.327 or ERR1204042.contigs.RAST.CDS.1237 or ERR1204042.contigs.RAST.CDS.100

6. Raffinose galactohydrolase, EC 3.2.1.22
   H2O + Raffinose => D-Galactose + Sucrose  (cytosol)
   Genes: ERR1204042.contigs.RAST.CDS.327 or ERR1204042.contigs.RAST.CDS.1237 or ERR1204042.contigs.RAST.CDS.100

7. sucrose hydrolyzing enzyme, EC 3.2.1.26
   H2O + Sucrose => D-Fructose + D-glucose  (cytosol)
   Genes: ERR1204042.contigs.RAST.CDS.2215 or ERR1204042.contigs.RAST.CDS.1449

8. raffinose hydrolyzing enzyme, EC 3.2.1.26
   H2O + Raffinose => D-Fructose + Melibiose  (cytosol)
   Genes: ERR1204042.contigs.RAST.CDS.283

9. a-galactosidase (melibiose), EC 3.2.1.22
   H2O + Melibiose => D-Galactose + D-glucose  (cytosol)
   Genes: ERR1204042.contigs.RAST.CDS.100 or ERR1204042.contigs.RAST.CDS.327 or ERR1204042.contigs.RAST.CDS.1237